Tepidimonas_charontis (FreilichLab/Supplementary_methanogenesis): Fatty acid elongation
Organism: Tepidimonas charontis
21 reactions and 15 genes.
The model file names no subsystems; reactions are grouped by the subsystem or pathway that their identifiers have in BiGG, VMH, KEGG or MetaCyc, so a group may be only a fragment of its pathway.

1. (S)-Hydroxyhexanoyl-CoA hydro-lyase (rxn03250_c0), EC 4.2.1.-, 4.2.1.17, 4.2.1.74
   (S)-Hydroxyhexanoyl-CoA -> (2E)-Hexenoyl-CoA + H2O  (cytosol_0)

2. (S)-3-Hydroxyhexadecanoyl-CoA hydro-lyase (rxn03240_c0), EC 4.2.1.17, 4.2.1.74
   (S)-3-Hydroxyhexadecanoyl-CoA <-> H2O + (2E)-Hexadecenoyl-CoA  (cytosol_0)
   Genes: fig_6666666_941700_peg_1055 or fig_6666666_941700_peg_2310 or fig_6666666_941700_peg_1587 or fig_6666666_941700_peg_2137 or fig_6666666_941700_peg_474 or fig_6666666_941700_peg_300 or fig_6666666_941700_peg_1054

3. (S)-3-Hydroxydodecanoyl-CoA:NAD+ oxidoreductase (rxn03242_c0), EC 1.1.1.211, 1.1.1.35
   (S)-3-Hydroxydodecanoyl-CoA + NAD <-> 3-Oxododecanoyl-CoA + H+ + NADH  (cytosol_0)
   Genes: fig_6666666_941700_peg_1587 or fig_6666666_941700_peg_1412 or fig_6666666_941700_peg_473

4. Decanoyl-CoA:acetyl-CoA C-acyltransferase (rxn03243_c0), EC 2.3.1.16
   Decanoyl-CoA + Acetyl-CoA <-> 3-Oxododecanoyl-CoA + CoA  (cytosol_0)
   Genes: fig_6666666_941700_peg_1709 or fig_6666666_941700_peg_1588

5. myristoyl-CoA:acetylCoA C-myristoyltransferase (rxn02804_c0), EC 2.3.1.155, 2.3.1.16
   Myristoyl-CoA + Acetyl-CoA <-> 3-Oxopalmitoyl-CoA + CoA  (cytosol_0)
   Genes: fig_6666666_941700_peg_1709 or fig_6666666_941700_peg_1588

6. (S)-3-Hydroxyhexadecanoyl-CoA:NAD+ oxidoreductase (rxn03239_c0), EC 1.1.1.211, 1.1.1.35
   (S)-3-Hydroxyhexadecanoyl-CoA + NAD <-> H+ + 3-Oxopalmitoyl-CoA + NADH  (cytosol_0)
   Genes: fig_6666666_941700_peg_1587 or fig_6666666_941700_peg_1412 or fig_6666666_941700_peg_473

7. (S)-3-Hydroxydodecanoyl-CoA hydro-lyase (rxn02911_c0), EC 4.2.1.17, 4.2.1.74
   (S)-3-Hydroxydodecanoyl-CoA <-> (2E)-Dodecenoyl-CoA + H2O  (cytosol_0)
   Genes: fig_6666666_941700_peg_1055 or fig_6666666_941700_peg_2310 or fig_6666666_941700_peg_1587 or fig_6666666_941700_peg_2137 or fig_6666666_941700_peg_474 or fig_6666666_941700_peg_300 or fig_6666666_941700_peg_1054

8. butanoyl CoA acetyl CoA C butanoyltransferase (rxn00874_c0), EC 2.3.1.16, 2.3.1.9
   Acetyl-CoA + Butyryl-CoA <-> CoA + 3-Oxohexanoyl-CoA  (cytosol_0)
   Genes: fig_6666666_941700_peg_1709 or fig_6666666_941700_peg_644 or fig_6666666_941700_peg_453 or fig_6666666_941700_peg_1588

9. (S)-Hydroxyhexanoyl-CoA:NAD+ oxidoreductase (rxn03249_c0), EC 1.1.1.211, 1.1.1.35
   (S)-Hydroxyhexanoyl-CoA + NAD <-> H+ + 3-Oxohexanoyl-CoA + NADH  (cytosol_0)
   Genes: fig_6666666_941700_peg_1587 or fig_6666666_941700_peg_1412 or fig_6666666_941700_peg_473

10. Lauroyl-CoA:acetyl-CoA C-acyltransferase (rxn06510_c0), EC 2.3.1.16
   Lauroyl-CoA + Acetyl-CoA <-> 3-Oxotetradecanoyl-CoA + CoA  (cytosol_0)
   Genes: fig_6666666_941700_peg_1709 or fig_6666666_941700_peg_1588

11. (S)-3-Hydroxytetradecanoyl-CoA:NAD+ oxidoreductase (rxn06777_c0), EC 1.1.1.211, 1.1.1.35
   NAD + (S)-3-Hydroxytetradecanoyl-CoA <-> H+ + 3-Oxotetradecanoyl-CoA + NADH  (cytosol_0)
   Genes: fig_6666666_941700_peg_1587 or fig_6666666_941700_peg_1412 or fig_6666666_941700_peg_473

12. (S)-Hydroxydecanoyl-CoA hydro-lyase (rxn03245_c0), EC 4.2.1.17, 4.2.1.74
   (S)-Hydroxydecanoyl-CoA <-> (2E)-Decenoyl-CoA + H2O  (cytosol_0)
   Genes: fig_6666666_941700_peg_1055 or fig_6666666_941700_peg_2310 or fig_6666666_941700_peg_1587 or fig_6666666_941700_peg_2137 or fig_6666666_941700_peg_474 or fig_6666666_941700_peg_300 or fig_6666666_941700_peg_1054

13. (S)-Hydroxyoctanoyl-CoA hydro-lyase (rxn03247_c0), EC 4.2.1.17, 4.2.1.74
   (S)-Hydroxyoctanoyl-CoA <-> (2E)-Octenoyl-CoA + H2O  (cytosol_0)
   Genes: fig_6666666_941700_peg_1055 or fig_6666666_941700_peg_2310 or fig_6666666_941700_peg_1587 or fig_6666666_941700_peg_2137 or fig_6666666_941700_peg_474 or fig_6666666_941700_peg_300 or fig_6666666_941700_peg_1054

14. (3R)-3-Hydroxyacyl-CoA:NADP+ oxidoreductase (rxn06038_c0), EC 1.1.1.330, 1.1.1.36
   NADP + (R)-3-Hydroxyacyl-CoA <-> H+ + 3-Oxoacyl-CoA + NADPH  (cytosol_0)
   Genes: fig_6666666_941700_peg_452

15. (3S)-3-Hydroxyacyl-CoA:NAD+ oxidoreductase (rxn06037_c0), EC 1.1.1.-, 1.1.1.211, 1.1.1.35
   (S)-3-Hydroxyacyl-CoA + NAD <-> H+ + 3-Oxoacyl-CoA + NADH  (cytosol_0)
   Genes: fig_6666666_941700_peg_1587 or fig_6666666_941700_peg_1412 or fig_6666666_941700_peg_473

16. Octanoyl-CoA:acetyl-CoA C-acyltransferase (rxn02680_c0), EC 2.3.1.16
   Acetyl-CoA + Octanoyl-CoA <-> 3-Oxodecanoyl-CoA + CoA  (cytosol_0)
   Genes: fig_6666666_941700_peg_1709 or fig_6666666_941700_peg_1588

17. (S)-Hydroxydecanoyl-CoA:NAD+ oxidoreductase (rxn03244_c0), EC 1.1.1.211, 1.1.1.35
   (S)-Hydroxydecanoyl-CoA + NAD <-> H+ + 3-Oxodecanoyl-CoA + NADH  (cytosol_0)
   Genes: fig_6666666_941700_peg_1587 or fig_6666666_941700_peg_1412 or fig_6666666_941700_peg_473

18. (S)-3-Hydroxytetradecanoyl-CoA hydro-lyase (rxn03241_c0), EC 4.2.1.17, 4.2.1.74
   (S)-3-Hydroxytetradecanoyl-CoA <-> (2E)-Tetradecenoyl-CoA + H2O  (cytosol_0)
   Genes: fig_6666666_941700_peg_1055 or fig_6666666_941700_peg_2310 or fig_6666666_941700_peg_1587 or fig_6666666_941700_peg_2137 or fig_6666666_941700_peg_474 or fig_6666666_941700_peg_300 or fig_6666666_941700_peg_1054

19. Palmitoyl-CoA hydrolase (rxn00943_c0), EC 3.1.2.2, 3.1.2.22
   H2O + Palmitoyl-CoA <-> H+ + CoA + Palmitate  (cytosol_0)
   Genes: fig_6666666_941700_peg_1057

20. (S)-Hydroxyoctanoyl-CoA:NAD+ oxidoreductase (rxn03246_c0), EC 1.1.1.211, 1.1.1.35
   NAD + (S)-Hydroxyoctanoyl-CoA <-> H+ + 3-Oxooctanoyl-CoA + NADH  (cytosol_0)
   Genes: fig_6666666_941700_peg_1587 or fig_6666666_941700_peg_1412 or fig_6666666_941700_peg_473

21. Hexanoyl-CoA:acetyl-CoA C-acyltransferase (rxn03248_c0), EC 2.3.1.16
   Hexanoyl-CoA + Acetyl-CoA <-> 3-Oxooctanoyl-CoA + CoA  (cytosol_0)
   Genes: fig_6666666_941700_peg_1709 or fig_6666666_941700_peg_1588